# Cell division > DNA replication > preinitiation > MCM replicative DNA helicase complex > associated component ETG1

Organism: Solanum lycopersicum
Source: MapMan bin assignment (MapMan store resource 539)

Genes assigned to this bin (1):
- Solyc06g050200

Identifier: 13.1.1.2.7
Parent bin: Cell division > DNA replication > preinitiation > MCM replicative DNA helicase complex
